Acetyl-CoA biosynthesis in Paranoxybacillus vitaminiphilus

Class: Metabolic intermediate biosynthesis. Proteins placed by automatic annotation (unreviewed entries).

Sub-pathway: acetyl-CoA from acetate
Step 1 of 2: acetate kinase (EC 2.7.2.1). Genes: ackA (B0I26_103193, A0A327YJQ0)
  acetate + ATP = acetyl phosphate + ADP [RHEA:11352]
